UMP biosynthesis via salvage pathway in Paradevosia tibetensis

Class: Pyrimidine metabolism. Proteins placed by automatic annotation (unreviewed entries).

Sub-pathway: UMP from uracil
Step 1 of 1: uracil phosphoribosyltransferase (EC 2.4.2.9). Genes: upp (FNA67_00540, A0A5B9DJ27)
  UMP + diphosphate = 5-phospho-alpha-D-ribose 1-diphosphate + uracil [RHEA:13017]
